# Gsta6
Organism: Rattus norvegicus (translated from human by orthology)
Evidence: text mining, prediction, high-throughput screens or automatic expansion of pathway diagrams; not curated as such by hand
Identifier: Q6AXY0
Protein name: Glutathione S-transferase A6

Text-mined or predicted regulation:
- Cebpb (CCAAT/enhancer-binding protein beta) induces transcription of Gsta6 [ExTRI; PMID 12509401, 12663507, 19255944]
- A0A0G2K7Q3 induces transcription of Gsta6 [ExTRI; PMID 14561216]
- Ncor2 represses transcription of Gsta6 [GEREDB; PMID 15870285]
- Nr3c1 represses transcription of Gsta6 [GEREDB; PMID 11502894]
- Tp53 (Cellular tumor antigen p53) represses transcription of Gsta6 [GEREDB; PMID 17077087]
- Transcription factors without a cited paper, each regulates transcription of Gsta6: A0A8I5ZMQ8, A6IHU9, Ets1, Fos, Gata2, Gata3, Mitf, Tfap2c [PAZAR, DoRothEA confidence D]; Foxa1, Hnf4a [ARACNe-GTEx, PAZAR, DoRothEA confidence D]; Maff [ENCODE-proximal]